L-proline degradation into L-glutamate in Pedococcus badiiscoriae

Class: Amino-acid degradation. Proteins placed by automatic annotation (unreviewed entries).

Sub-pathway: L-glutamate from L-proline
Step 1 of 2: proline dehydrogenase (EC 1.5.5.2). Genes: BJ986_000983 (A0A852WM26)
  L-proline + a quinone = (S)-1-pyrroline-5-carboxylate + a quinol + H(+) [RHEA:23784]
Step 2 of 2: L-glutamate gamma-semialdehyde dehydrogenase (EC 1.2.1.88). Genes: BJ986_002215 (A0A852WFG1)
  L-glutamate 5-semialdehyde + NAD(+) + H2O = L-glutamate + NADH + 2 H(+) [RHEA:30235]
